TTN: predicted functional interactions
Reactome functional interaction network. Organism: Homo sapiens.

TTN has a predicted functional interaction (classifier score) with HSPA1B (0.88), LMNA (0.88), MYOM2 (0.90).